Pathway: Pantothenate and CoA biosynthesis - Sulfurimonas diazotrophicus
KEGG pathway sdiz00770
Organism: Sulfurimonas diazotrophicus (Prokaryotes > Bacteria > Campylobacterota > Sulfurimonas)
Projected from a reference pathway through KEGG orthologs, so not all of it need apply to this organism.
Only part of this genome's gene assignments is listed here.
Class: Metabolism > Metabolism of cofactors and vitamins

Pantothenate biosynthesis, valine/L-aspartate => pantothenate (module M00119, partly present)
Step 1: L-Valine <=> 3-Methyl-2-oxobutanoic acid. L-Valine + 2-Oxoglutarate <=> 3-Methyl-2-oxobutanoic acid + L-Glutamate (R01214, EC 2.6.1.42). Catalysed by branched-chain amino acid aminotransferase: WCY31_11540.
Step 2: 3-Methyl-2-oxobutanoic acid => 2-Dehydropantoate. 5,10-Methylenetetrahydrofolate + 3-Methyl-2-oxobutanoic acid + H2O <=> Tetrahydrofolate + 2-Dehydropantoate (R01226, EC 2.1.2.11). Catalysed by 3-methyl-2-oxobutanoate hydroxymethyltransferase: panB (WCY31_10525).
Step 3: 2-Dehydropantoate <=> (R)-Pantoate. Reaction R02472.
Step 4: New starting compound: L-Aspartate => beta-Alanine. L-Aspartate <=> beta-Alanine + CO2 (R00489, EC 4.1.1.11). Catalysed by aspartate 1-decarboxylase: panD (WCY31_11675).
Step 5: (R)-Pantoate + beta-Alanine => Pantothenate. ATP + (R)-Pantoate + beta-Alanine <=> AMP + Diphosphate + Pantothenate (R02473, EC 6.3.2.1). Catalysed by pantoate--beta-alanine ligase: panC (WCY31_02040).

Further reactions
Pantetheine 4'-phosphate <=> Dephospho-CoA. ATP + Pantetheine 4'-phosphate <=> Diphosphate + Dephospho-CoA (R03035, EC 2.7.7.3). Catalysed by pantetheine-phosphate adenylyltransferase: coaD (WCY31_05025).
Dephospho-CoA => CoA. ATP + Dephospho-CoA <=> ADP + CoA (R00130, EC 2.7.1.24). Catalysed by dephospho-CoA kinase: coaE (WCY31_01175).
CoA + Apo-[acyl-carrier protein] => Acyl-carrier protein + Adenosine 3',5'-bisphosphate. CoA + Apo-[acyl-carrier protein] <=> Adenosine 3',5'-bisphosphate + Acyl-carrier protein (R01625, EC 2.7.8.7). Catalysed by holo-[acyl-carrier protein] synthase: acpS (WCY31_03690).
Pyruvate => (S)-2-Acetolactate. (S)-2-Acetolactate + CO2 <=> 2 Pyruvate (R00226, EC 2.2.1.6). Catalysed by acetolactate synthase I/III small subunit: ilvN (WCY31_04970).
(S)-2-Acetolactate => (R)-2,3-Dihydroxy-3-methylbutanoate. (R)-2,3-Dihydroxy-3-methylbutanoate + NADP+ <=> (S)-2-Acetolactate + NADPH + H+ (R04439, EC 1.1.1.86). Catalysed by ketol-acid reductoisomerase: ilvC (WCY31_08460).
(R)-2,3-Dihydroxy-3-methylbutanoate => 3-Methyl-2-oxobutanoic acid. (R)-2,3-Dihydroxy-3-methylbutanoate <=> 3-Methyl-2-oxobutanoic acid + H2O (R04441, EC 4.2.1.9). Catalysed by dihydroxy-acid dehydratase: ilvD (WCY31_12055).

Modules complete in this genome
Valine/isoleucine biosynthesis, pyruvate => valine / 2-oxobutanoate => isoleucine (M00019)
Coenzyme A biosynthesis, pantothenate => CoA (M00120)
